Vesicle trafficking > Golgi-ER retrograde trafficking > Coat protein I (COPI) coatomer machinery > coat protein complex > cargo adaptor F-subcomplex > subunit beta
Brassica napus, MapMan bin assignment (PLAZA 5.0)

Identifier: 22.2.1.1.4.1
Parent bin: Vesicle trafficking > Golgi-ER retrograde trafficking > Coat protein I (COPI) coatomer machinery > coat protein complex > cargo adaptor F-subcomplex

Genes assigned to this bin (6):
C01p07530, C07p58680, A03p60790, A08p18590, C03p87910, A01p06800
